UMP biosynthesis via de novo pathway in Cryobacterium zongtaii

Class: Pyrimidine metabolism. Proteins placed by automatic annotation (unreviewed entries).

Sub-pathway: (S)-dihydroorotate from bicarbonate
Step 1 of 3: carbamoyl-phosphate synthase (glutamine-hydrolyzing) (EC 6.3.5.5); glutaminase (EC 3.5.1.2). Genes: carA (C3B61_05790, A0A2S3ZIP1)
  hydrogencarbonate + L-glutamine + 2 ATP + H2O = carbamoyl phosphate + L-glutamate + 2 ADP + phosphate + 2 H(+) [RHEA:18633]
  L-glutamine + H2O = L-glutamate + NH4(+) [RHEA:15889]
Step 1 of 3: carbamoyl-phosphate synthase (glutamine-hydrolyzing) (EC 6.3.5.5); carbamoyl-phosphate synthase (ammonia) (EC 6.3.4.16). Genes: carB (C3B61_05785, A0A2S3ZIM3)
  hydrogencarbonate + L-glutamine + 2 ATP + H2O = carbamoyl phosphate + L-glutamate + 2 ADP + phosphate + 2 H(+) [RHEA:18633]
  hydrogencarbonate + NH4(+) + 2 ATP = carbamoyl phosphate + 2 ADP + phosphate + 2 H(+) [RHEA:18029]
Step 2 of 3: aspartate carbamoyltransferase (EC 2.1.3.2). Genes: pyrB (C3B61_05805, A0A2S3ZIP6)
  carbamoyl phosphate + L-aspartate = N-carbamoyl-L-aspartate + phosphate + H(+) [RHEA:20013]
Step 3 of 3: dihydroorotase (EC 3.5.2.3). Genes: pyrC (C3B61_05800, A0A2S3ZIM5)
  (S)-dihydroorotate + H2O = N-carbamoyl-L-aspartate + H(+) [RHEA:24296]

Sub-pathway: orotate from (S)-dihydroorotate (quinone route)
Step 1 of 1: dihydroorotate dehydrogenase (quinone) (EC 1.3.5.2). Genes: pyrD (C3B61_10910, A0A2S3ZEM2)
  (S)-dihydroorotate + a quinone = orotate + a quinol [RHEA:30187]

Sub-pathway: UMP from orotate
Step 1 of 2: orotate phosphoribosyltransferase (EC 2.4.2.10). Genes: pyrE (C3B61_12225, A0A2S3Z5K9)
  orotidine 5'-phosphate + diphosphate = orotate + 5-phospho-alpha-D-ribose 1-diphosphate [RHEA:10380]
Step 2 of 2: orotidine-5'-phosphate decarboxylase (EC 4.1.1.23). Genes: pyrF (C3B61_05780, A0A2S3ZJC5)
  orotidine 5'-phosphate + H(+) = UMP + CO2 [RHEA:11596]

Not placed at a step:
Member. Genes: pyrD (C3B61_02610, A0A2S3ZL87)
  (S)-dihydroorotate + A = orotate + AH2 [RHEA:18073]
